Target: A6ICT5
Organism: Rattus norvegicus (translated from human by orthology)
Evidence: text mining, prediction, high-throughput screens or automatic expansion of pathway diagrams; not curated as such by hand
Identifier: A6ICT5

Text-mined or predicted regulation:
Transcription factors without a cited paper, each regulates transcription of A6ICT5: A0A0G2JXN7, A0A0G2K331, A0A8I5ZMT2, A0A8I6AKC1, A6HJ62, A6K0R2, A6KCI3, Adnp, Atf7, Bmal1, Crem, E2f5, Fosl1, Gata6, Hmbox1, Ikzf1, Jun, Lyl1, Mef2a, Mef2c, Meis1, Nr2f2, Pknox1, Q6MG87, Sox10, Sox6, Tcf7, Zeb2, Zfp658 [ReMap, DoRothEA confidence D]; Egr1, Ets1, Fos, Foxa1, Gata3, Prdm14, Tal1, Zfp263 [PAZAR, DoRothEA confidence D]; Meis2 [ARACNe-GTEx, ReMap, DoRothEA confidence C]; Mitf, Spi1 [PAZAR, ReMap, DoRothEA confidence B]